Pathway: Taurine and hypotaurine metabolism - Exiguobacterium marinum
KEGG pathway emm00430
Organism: Exiguobacterium marinum (Prokaryotes > Bacteria > Bacilli > Exiguobacterium)
The steps and any description are KEGG's general ones. This genome's genes are matched to them by orthology.
Class: Metabolism > Metabolism of other amino acids

## Phosphate acetyltransferase-acetate kinase pathway, acetyl-CoA => acetate (module M00579, complete in this genome)
1. Acetyl-CoA <=> Acetyl phosphate. Acetyl-CoA + Orthophosphate <=> CoA + Acetyl phosphate (R00230, EC 2.3.1.8). Catalysed by phosphate acetyltransferase: pta (PTI97_12625).
2. Acetyl phosphate <=> Acetate. ATP + Acetate <=> ADP + Acetyl phosphate (R00315, EC 2.7.2.1). Catalysed by acetate kinase: PTI97_09130.

## Further reactions
- L-Glutamate => 2-Oxoglutarate. L-Glutamate + NAD+ + H2O <=> 2-Oxoglutarate + Ammonia + NADH + H+ (R00243, EC 1.4.1.2). Catalysed by glutamate dehydrogenase: PTI97_05980.
- L-Alanine <=> Pyruvate. L-Alanine + NAD+ + H2O <=> Pyruvate + Ammonia + NADH + H+ (R00396, EC 1.4.1.1). Catalysed by alanine dehydrogenase: ald (PTI97_01095).

## Modules complete in this genome
- Phosphate acetyltransferase-acetate kinase pathway, acetyl-CoA => acetate (M00579)
